# External stimuli response > light > red/far red light > phytochrome signalling mediator (SRR1)

Organism: Physcomitrium patens
Source: MapMan bin assignment (MapMan store resource 542)

Genes assigned to this bin (2):
- pp3c12_13390v3.1
- pp3c25_14670v3.1

Identifier: 26.1.1.10
Parent bin: External stimuli response > light > red/far red light
